Heparan sulfate biosynthesis in Trichinella nelsoni

Class: Glycan metabolism. Proteins placed by automatic annotation (unreviewed entries).

Member: protein xylosyltransferase (EC 2.4.2.26). Genes: oxt (T07_5427, A0A0V0SA39)
  L-seryl-[protein] + UDP-alpha-D-xylose = 3-O-(beta-D-xylosyl)-L-seryl-[protein] + UDP + H(+) [RHEA:50192]
Other members. Genes: sfl (T07_9918, A0A0V0S8I2)
